Organism: Rattus norvegicus (translated from human by orthology)
Evidence: text mining, prediction, high-throughput screens or automatic expansion of pathway diagrams; not curated as such by hand

Text-mined or predicted regulation:
- Thra (Thyroid hormone receptor alpha) induces transcription of [this gene product] [ExTRI; PMID 11416151]
- Transcription factors without a cited paper, each regulates transcription of [this gene product]: A0A8I5ZMQ8, A6IHU9, Egr1, Esr1, Fos, Gata3, Mitf, Prdm14, Tfap2c, Tp53 [PAZAR, DoRothEA confidence D]; Bmal1 [ReMap, DoRothEA confidence D]; Foxa1 [HOCOMOCO, JASPAR, PAZAR, DoRothEA confidence C]; Hnf4a [ARACNe-GTEx, PAZAR, DoRothEA confidence D]

Target: A6JY92
Identifier: A6JY92